MapMan bin: Lipid metabolism > fatty acid biosynthesis > mitochondrial fatty acid synthase (mtFAS) system > malonyl-CoA:ACP transacylase (MCAT)
Species: Salvia bowleyana
Database: MapMan bin assignment (PLAZA 5.0)
Identifier: 5.1.5.4
Parent bin: Lipid metabolism > fatty acid biosynthesis > mitochondrial fatty acid synthase (mtFAS) system

Genes assigned to this bin (1):
- SalBow2G1640
